23S rRNA modification in Tolumonas auensis DSM 9187

Genome GCF_000023065.1 (Gammaproteobacteria); 10 of 12 orthologous groups present.

- RlmE, 23S rRNA U2552 (ribose-2'-O)-methylase RlmE/FtsJ (COG0293; EC 2.1.1.166): TOLA_RS11445 (WP_015879319.1, 209 aa)
- RlmH, 23S rRNA pseudoU1915 N3-methylase RlmH (COG1576; EC 2.1.1.177): TOLA_RS14490 (WP_015879869.1, 156 aa)
- RlmJ, 23S rRNA A2030 N6-methylase RlmJ (COG2961; EC 2.1.1.266): TOLA_RS04385 (WP_012729081.1, 282 aa)
- RlmK, 23S rRNA G2069 N7-methylase RlmK or C1962 C5-methylase RlmI (COG1092; EC 2.1.1.264): TOLA_RS07250 (WP_015878505.1, 712 aa), TOLA_RS10190 (WP_015879071.1, 397 aa)
- RlmL, 23S rRNA G2445 N2-methylase RlmL (COG0116; EC 2.1.1.173): TOLA_RS07250 (WP_015878505.1, 712 aa)
- RlmM, 23S rRNA C2498 (ribose-2'-O)-methylase RlmM (COG2933; EC 2.1.1.186): TOLA_RS02535 (WP_012728717.1, 366 aa)
- RlmN, 23S rRNA A2503 and tRNA A37 adenine C2-methylase RlmN (COG0820; EC 2.1.1.192): TOLA_RS04540 (WP_012729112.1, 373 aa)
- RlhA, 23S rRNA C2501 and tRNA U34 5'-hydroxylation protein RlhA/YrrN/YrrO (COG0826): TOLA_RS10285 (WP_015879090.1, 331 aa), TOLA_RS10290 (WP_015879091.1, 289 aa), TOLA_RS10535 (WP_015879140.1, 454 aa), TOLA_RS14405 (WP_015879852.1, 618 aa)
- RluA, 23S rRNA- or tRNA-specific pseudouridine synthase RluA (COG0564; EC 5.4.99.28;EC 5.4.99.29): TOLA_RS02580 (WP_012728726.1, 242 aa), TOLA_RS06270 (WP_012729443.1, 211 aa), TOLA_RS06640 (WP_218916125.1, 271 aa), TOLA_RS11170 (WP_015879267.1, 314 aa), TOLA_RS12015 (WP_015879428.1, 220 aa), TOLA_RS14190 (WP_015879813.1, 326 aa)
- YhaM, 23S rRNA maturation 3'-5' exoribonuclease YhaM (COG3481): TOLA_RS08145 (WP_015878681.1, 285 aa), TOLA_RS12490 (WP_015879505.1, 618 aa)
Not found in this genome: RlmF (COG3129), MrnC (COG1939)
